Plant organogenesis > flower formation > floral transition regulation
Solanum tuberosum, MapMan bin assignment (Mercator4 v7, UniTato)

Identifier: 29.5.3
Parent bin: Plant organogenesis > flower formation
Child terms with annotated genes: Plant organogenesis > flower formation > floral transition regulation > florigen activity (12); Plant organogenesis > flower formation > floral transition regulation > FRI-C transcription effector complex (12); Plant organogenesis > flower formation > floral transition regulation > transcriptional regulator *(SOC1) (7); 29 > 5 > 3 > 6 (3); Plant organogenesis > flower formation > floral transition regulation > regulatory protein *(TFL/BFT/CEN) (7); Plant organogenesis > flower formation > floral transition regulation > regulatory protein *(MRF1) (2); Plant organogenesis > flower formation > floral transition regulation > transcriptional regulator *(NFL) (4)

Plant organogenesis > flower formation > floral transition regulation > florigen activity (12):
Soltu.DM.12G020640, Soltu.DM.02G023460, Soltu.DM.11G004050, Soltu.DM.05G024040, Soltu.DM.05G024030, Soltu.DM.03G011110, Soltu.DM.02G005680, Soltu.DM.12G024640, Soltu.DM.11G004040, Soltu.DM.05G026370, Soltu.DM.01G027990, Soltu.DM.03G008920

Plant organogenesis > flower formation > floral transition regulation > FRI-C transcription effector complex (12):
- LOC102589537 (protein FRIGIDA-like)
- Soltu.DM.02G003670
- Soltu.DM.02G021440
- Soltu.DM.03G001960
- Soltu.DM.03G032150
- Soltu.DM.07G023240
- Soltu.DM.09G013910
- Soltu.DM.10G004990
- Soltu.DM.12G011280
- Soltu.DM.12G013500
- Sotub03g031370
- Sotub12g021300

Plant organogenesis > flower formation > floral transition regulation > transcriptional regulator *(SOC1) (7):
LOC102579699, Soltu.DM.08G026760, Soltu.DM.12G007760, Soltu.DM.01G032700, Soltu.DM.10G006870, Soltu.DM.06G012830, Soltu.DM.01G032710

29 > 5 > 3 > 6 (3):
Soltu.DM.11G003050, Soltu.DM.04G030890, Soltu.DM.01G045080

Plant organogenesis > flower formation > floral transition regulation > regulatory protein *(TFL/BFT/CEN) (7):
Soltu.DM.03G011110, Soltu.DM.01G006990, Soltu.DM.09G003550, Soltu.DM.05G026370, Soltu.DM.03G017110, Soltu.DM.01G007030, Soltu.DM.06G029780

Plant organogenesis > flower formation > floral transition regulation > regulatory protein *(MRF1) (2):
Soltu.DM.06G017520, Soltu.DM.11G011070

Plant organogenesis > flower formation > floral transition regulation > transcriptional regulator *(NFL) (4):
Soltu.DM.02G007350 Soltu.DM.12G006460 Soltu.DM.04G031540 Soltu.DM.02G026970
